Organism: Zoysia japonica ssp. nagirizaki
Source: MapMan bin assignment (PLAZA 5.0)

Genes assigned to this bin (1):
- Zjn_sc00001.1.g01670.1.am.mkhc

MapMan bin: Protein modification > glycosylation > N-linked glycosylation > dolichol-phosphate-linked oligosaccharide precursor assembly > UDP-N-acetylglucosamine-phosphate transferase (ALG7)
Identifier: 18.1.1.4.1
Parent bin: Protein modification > glycosylation > N-linked glycosylation > dolichol-phosphate-linked oligosaccharide precursor assembly
